Organism: Candidatus Levybacteria bacterium, genome GCA_016432345.1 (Other_Bacteria); 2 of 9 orthologous groups of one pathway present.

- UbiA, 4-hydroxybenzoate polyprenyltransferase (COG0382; EC 2.5.1.39): HYV37_00950 (QQG40876.1, 314 aa)
  an all-trans-polyprenyl diphosphate + 4-hydroxybenzoate = a 4-hydroxy-3-(all-trans-polyprenyl)benzoate + diphosphate
- UbiG, 2-polyprenyl-6-hydroxyphenol methylase (COG2227; EC 2.1.1.222): HYV37_02380 (QQG40396.1, 377 aa), HYV37_02480 (QQG40415.1, 419 aa), HYV37_02490 (QQG40417.1, 312 aa), HYV37_02535 (QQG40426.1, 290 aa), HYV37_02835 (QQG40482.1, 246 aa)
  a 3-(all-trans-polyprenyl)benzene-1,2-diol + S-adenosyl-L-methionine = a 2-methoxy-6-(all-trans-polyprenyl)phenol + S-adenosyl-L-homocysteine + H(+)
Not found in this genome: UbiC (COG3161), UbiD (COG0043), UbiX (COG0163), UbiH (COG0654), AarF (COG0661), COQ7 (COG2941), COQ4 (COG5031)

Pathway or system: Ubiquinone biosynthesis.
